Cell wall organisation > sporopollenin > biosynthesis
Aquilegia oxysepala, MapMan bin assignment (PLAZA 5.0)

Identifier: 21.8.1
Parent bin: Cell wall organisation > sporopollenin
Child terms with annotated genes: Cell wall organisation > sporopollenin > biosynthesis > transcriptional regulator (MS1) (1); Cell wall organisation > sporopollenin > biosynthesis > transcriptional key regulator (MS188) (1); Cell wall organisation > sporopollenin > biosynthesis > acyl-CoA synthetase (ACS5) (1); Cell wall organisation > sporopollenin > biosynthesis > hydroxyalkyl alpha-pyrone synthase (2); Cell wall organisation > sporopollenin > biosynthesis > tetraketide alpha-pyrone reductase (TKPR) (3); Cell wall organisation > sporopollenin > biosynthesis > medium-chain fatty acid hydroxylase (DEX2) (1); Cell wall organisation > sporopollenin > biosynthesis > long-chain fatty acid hydroxylase (1)

Cell wall organisation > sporopollenin > biosynthesis > transcriptional regulator (MS1) (1):
Aqoxy3G03998

Cell wall organisation > sporopollenin > biosynthesis > transcriptional key regulator (MS188) (1):
Aqoxy4G02280

Cell wall organisation > sporopollenin > biosynthesis > acyl-CoA synthetase (ACS5) (1):
Aqoxy7G02607

Cell wall organisation > sporopollenin > biosynthesis > hydroxyalkyl alpha-pyrone synthase (2):
Aqoxy6G02293, Aqoxy7G00825

Cell wall organisation > sporopollenin > biosynthesis > tetraketide alpha-pyrone reductase (TKPR) (3):
Aqoxy1G03048, Aqoxy3G00310, Aqoxy1G03144

Cell wall organisation > sporopollenin > biosynthesis > medium-chain fatty acid hydroxylase (DEX2) (1):
Aqoxy6G02011

Cell wall organisation > sporopollenin > biosynthesis > long-chain fatty acid hydroxylase (1):
Aqoxy3G00635
